Organism: Yersinia thracica. Proteins placed by automatic annotation (unreviewed entries).

Member. Genes: ERS008472_02162 (A0A0T9PM39)
  apo-[aryl-carrier protein] + CoA = holo-[aryl-carrier protein] + adenosine 3',5'-bisphosphate + H(+) [RHEA:48404]
  apo-[peptidyl-carrier protein] + CoA = holo-[peptidyl-carrier protein] + adenosine 3',5'-bisphosphate + H(+) [RHEA:46228]

Pathway: enterobactin biosynthesis (siderophore biosynthesis) in Yersinia thracica.
